# Purine metabolism - Microbacterium suwonense
KEGG pathway msuw00230
Organism: Microbacterium suwonense (Prokaryotes > Bacteria > Actinomycetota > Microbacterium)
Derived from the reference map by orthology, which does not show that the pathway is active here.
Class: Metabolism > Nucleotide metabolism

## De novo purine biosynthesis, PRPP + glutamine => IMP (module M00048, complete in this genome)
Step 1: 5-Phospho-alpha-D-ribose 1-diphosphate + L-Glutamine => 5-Phosphoribosylamine. 5-Phosphoribosylamine + Diphosphate + L-Glutamate <=> L-Glutamine + 5-Phospho-alpha-D-ribose 1-diphosphate + H2O (R01072, EC 2.4.2.14). Catalysed by amidophosphoribosyltransferase: GCM10025863_22880.
Step 2: 5-Phosphoribosylamine => 5'-Phosphoribosylglycinamide. ATP + 5-Phosphoribosylamine + Glycine <=> ADP + Orthophosphate + 5'-Phosphoribosylglycinamide (R04144, EC 6.3.4.13). Catalysed by phosphoribosylamine---glycine ligase: purD (GCM10025863_22960).
Step 3: 5'-Phosphoribosylglycinamide => 5'-Phosphoribosyl-N-formylglycinamide. 10-Formyltetrahydrofolate + 5'-Phosphoribosylglycinamide <=> Tetrahydrofolate + 5'-Phosphoribosyl-N-formylglycinamide (R04325, EC 2.1.2.2). Catalysed by phosphoribosylglycinamide formyltransferase 1: purN (GCM10025863_17040).
Step 4: 5'-Phosphoribosyl-N-formylglycinamide => 2-(Formamido)-N1-(5'-phosphoribosyl)acetamidine. ATP + 5'-Phosphoribosyl-N-formylglycinamide + L-Glutamine + H2O <=> ADP + Orthophosphate + 2-(Formamido)-N1-(5'-phosphoribosyl)acetamidine + L-Glutamate (R04463, EC 6.3.5.3). Catalysed by phosphoribosylformylglycinamidine synthase subunit PurS: purS (GCM10025863_23160); phosphoribosylformylglycinamidine synthase subunit PurQ / glutaminase: purQ (GCM10025863_23170); phosphoribosylformylglycinamidine synthase subunit PurL: GCM10025863_24190.
Step 5: 2-(Formamido)-N1-(5'-phosphoribosyl)acetamidine => Aminoimidazole ribotide. ATP + 2-(Formamido)-N1-(5'-phosphoribosyl)acetamidine <=> ADP + Orthophosphate + Aminoimidazole ribotide (R04208, EC 6.3.3.1). Catalysed by phosphoribosylformylglycinamidine cyclo-ligase: purM (GCM10025863_22900).
Step 6: Aminoimidazole ribotide => 5-Carboxyamino-1-(5-phospho-D-ribosyl)imidazole. ATP + Aminoimidazole ribotide + HCO3- <=> ADP + Orthophosphate + 5-Carboxyamino-1-(5-phospho-D-ribosyl)imidazole (R07404, EC 6.3.4.18). Catalysed by 5-(carboxyamino)imidazole ribonucleotide synthase: purK (GCM10025863_14270).
Step 7: 5-Carboxyamino-1-(5-phospho-D-ribosyl)imidazole <=> 1-(5-Phospho-D-ribosyl)-5-amino-4-imidazolecarboxylate (R07405, EC 5.4.99.18). Catalysed by 5-(carboxyamino)imidazole ribonucleotide mutase: purE (GCM10025863_14260).
Step 8: 1-(5-Phospho-D-ribosyl)-5-amino-4-imidazolecarboxylate <=> 1-(5'-Phosphoribosyl)-5-amino-4-(N-succinocarboxamide)-imidazole. ATP + 1-(5-Phospho-D-ribosyl)-5-amino-4-imidazolecarboxylate + L-Aspartate <=> ADP + Orthophosphate + 1-(5'-Phosphoribosyl)-5-amino-4-(N-succinocarboxamide)-imidazole (R04591, EC 6.3.2.6). Catalysed by phosphoribosylaminoimidazole-succinocarboxamide synthase: purC (GCM10025863_23010).
Step 9: 1-(5'-Phosphoribosyl)-5-amino-4-(N-succinocarboxamide)-imidazole <=> 1-(5'-Phosphoribosyl)-5-amino-4-imidazolecarboxamide. 1-(5'-Phosphoribosyl)-5-amino-4-(N-succinocarboxamide)-imidazole <=> Fumarate + 1-(5'-Phosphoribosyl)-5-amino-4-imidazolecarboxamide (R04559, EC 4.3.2.2). Catalysed by adenylosuccinate lyase: GCM10025863_26790.
Step 10: 1-(5'-Phosphoribosyl)-5-amino-4-imidazolecarboxamide => 1-(5'-Phosphoribosyl)-5-formamido-4-imidazolecarboxamide. 10-Formyltetrahydrofolate + 1-(5'-Phosphoribosyl)-5-amino-4-imidazolecarboxamide <=> Tetrahydrofolate + 1-(5'-Phosphoribosyl)-5-formamido-4-imidazolecarboxamide (R04560, EC 2.1.2.3). Catalysed by phosphoribosylaminoimidazolecarboxamide formyltransferase / IMP cyclohydrolase: purH (GCM10025863_17030), GCM10025863_23380.
Step 11: 1-(5'-Phosphoribosyl)-5-formamido-4-imidazolecarboxamide <=> IMP. IMP + H2O <=> 1-(5'-Phosphoribosyl)-5-formamido-4-imidazolecarboxamide (R01127, EC 3.5.4.10). Catalysed by phosphoribosylaminoimidazolecarboxamide formyltransferase / IMP cyclohydrolase: purH, GCM10025863_23380.

## Guanine ribonucleotide biosynthesis, IMP => GDP,GTP (module M00050, complete in this genome)
Step 1: IMP => Xanthosine 5'-phosphate. IMP + NAD+ + H2O <=> Xanthosine 5'-phosphate + NADH + H+ (R01130, EC 1.1.1.205). Catalysed by IMP dehydrogenase: GCM10025863_17410, guaB_2 (GCM10025863_17530).
Step 2: Xanthosine 5'-phosphate => GMP. ATP + Xanthosine 5'-phosphate + Ammonia <=> AMP + Diphosphate + GMP (R01230, EC 6.3.5.2). Catalysed by GMP synthase (glutamine-hydrolysing): guaA (GCM10025863_17360), GCM10025863_31440. Alternatively: ATP + Xanthosine 5'-phosphate + L-Glutamine + H2O <=> AMP + Diphosphate + GMP + L-Glutamate (R01231, EC 6.3.5.2). Catalysed by GMP synthase (glutamine-hydrolysing): guaA, GCM10025863_31440.
Step 3: GMP <=> GDP. ATP + GMP <=> ADP + GDP (R00332, EC 2.7.4.8). Catalysed by guanylate kinase: GCM10025863_08890.
Step 4: GDP <=> GTP. ATP + GDP <=> ADP + GTP (R00330, EC 2.7.4.6). Catalysed by nucleoside-diphosphate kinase: ndk (GCM10025863_05830).

## Adenine ribonucleotide biosynthesis, IMP => ADP,ATP (module M00049, complete in this genome)
Step 1: IMP => N6-(1,2-Dicarboxyethyl)-AMP. GTP + IMP + L-Aspartate <=> GDP + Orthophosphate + N6-(1,2-Dicarboxyethyl)-AMP (R01135, EC 6.3.4.4). Catalysed by adenylosuccinate synthase: purA (GCM10025863_24610).
Step 2: N6-(1,2-Dicarboxyethyl)-AMP => AMP. N6-(1,2-Dicarboxyethyl)-AMP <=> Fumarate + AMP (R01083, EC 4.3.2.2). Catalysed by adenylosuccinate lyase: GCM10025863_26790.
Step 3: AMP <=> ADP. ATP + AMP <=> 2 ADP (R00127, EC 2.7.4.3). Catalysed by adenylate kinase: adk (GCM10025863_32420).
Step 4: ADP <=> ATP. ATP + NDP <=> ADP + Nucleoside triphosphate (R00331, EC 2.7.4.6). Catalysed by nucleoside-diphosphate kinase: ndk.

## Deoxyribonucleotide biosynthesis, ADP/GDP/CDP/UDP => dATP/dGTP/dCTP/dUTP (module M00053, complete in this genome)
Step 1: ADP => dADP. dADP + Thioredoxin disulfide + H2O <=> Thioredoxin + ADP (R02017, EC 1.17.4.1). Catalysed by ribonucleoside-diphosphate reductase alpha chain: nrdE2 (GCM10025863_02010); ribonucleoside-diphosphate reductase beta chain: GCM10025863_02020.
Step 2: dADP <=> dATP. ATP + dADP <=> ADP + dATP (R01137, EC 2.7.4.6). Catalysed by nucleoside-diphosphate kinase: ndk.
Step 3: New starting compound: GDP => dGDP. dGDP + Thioredoxin disulfide + H2O <=> GDP + Thioredoxin (R02019, EC 1.17.4.1). Catalysed by ribonucleoside-diphosphate reductase alpha chain: nrdE2; ribonucleoside-diphosphate reductase beta chain: GCM10025863_02020.
Step 4: dGDP <=> dGTP. ATP + dGDP <=> ADP + dGTP (R01857, EC 2.7.4.6). Catalysed by nucleoside-diphosphate kinase: ndk.
Step 5: New starting compound: CDP => dCDP. dCDP + Thioredoxin disulfide + H2O <=> Thioredoxin + CDP (R02024, EC 1.17.4.1). Catalysed by ribonucleoside-diphosphate reductase alpha chain: nrdE2; ribonucleoside-diphosphate reductase beta chain: GCM10025863_02020.
Step 6: dCDP => dCTP. ATP + dCDP <=> ADP + dCTP (R02326, EC 2.7.4.6). Catalysed by nucleoside-diphosphate kinase: ndk.
Step 7: New starting compound: UDP => dUDP. dUDP + Thioredoxin disulfide + H2O <=> Thioredoxin + UDP (R02018, EC 1.17.4.1). Catalysed by ribonucleoside-diphosphate reductase alpha chain: nrdE2; ribonucleoside-diphosphate reductase beta chain: GCM10025863_02020.
Step 8: dUDP => dUTP. ATP + dUDP <=> ADP + dUTP (R02331, EC 2.7.4.6). Catalysed by nucleoside-diphosphate kinase: ndk.

## Adenine ribonucleotide degradation, AMP => Urate (module M00958, partly present)
Step 1: AMP => IMP. Reaction R00181. No gene is listed for this step.
Step 2: IMP => Inosine. IMP + H2O <=> Inosine + Orthophosphate (R01126, EC 3.1.3.5). Catalysed by 5'-nucleotidase: GCM10025863_17380.
Step 3: From the substrate of step 1: AMP => Adenosine. AMP + H2O <=> Adenosine + Orthophosphate (R00183, EC 3.1.3.5). Catalysed by 5'-nucleotidase: GCM10025863_17380.
Step 4: Adenosine => Inosine. Adenosine + H2O <=> Inosine + Ammonia (R01560, EC 3.5.4.4). Catalysed by adenosine deaminase: add1 (GCM10025863_03390).
Step 5: Inosine <=> Hypoxanthine. Inosine + Orthophosphate <=> Hypoxanthine + alpha-D-Ribose 1-phosphate (R01863, EC 2.4.2.1). Catalysed by purine-nucleoside phosphorylase: GCM10025863_03520.
Step 6: Hypoxanthine => Xanthine. Reaction R01768 or R01769. No gene is listed for this step.
Step 7: Xanthine => Urate. Reaction R02103 or R02107. No gene is listed for this step.

## Guanine ribonucleotide degradation, GMP => Urate (module M00959, partly present)
Step 1: GMP => Guanosine. GMP + H2O <=> Guanosine + Orthophosphate (R01227, EC 3.1.3.5). Catalysed by 5'-nucleotidase: GCM10025863_17380.
Step 2: Guanosine <=> Guanine. Guanosine + Orthophosphate <=> Guanine + alpha-D-Ribose 1-phosphate (R02147, EC 2.4.2.1). Catalysed by purine-nucleoside phosphorylase: GCM10025863_03520.
Step 3: Guanine => Xanthine. Reaction R01676. No gene is listed for this step.
Step 4: Xanthine => Urate. Reaction R02103 or R02107. No gene is listed for this step.

## Further reactions
- D-Ribose 5-phosphate => 5-Phospho-alpha-D-ribose 1-diphosphate. ATP + D-Ribose 5-phosphate <=> AMP + 5-Phospho-alpha-D-ribose 1-diphosphate (R01049, EC 2.7.6.1). Catalysed by ribose-phosphate pyrophosphokinase: prs (GCM10025863_03140).
- 1-(5'-Phosphoribosyl)-5-amino-4-imidazolecarboxamide <=> 5-Amino-4-imidazolecarboxyamide. 1-(5'-Phosphoribosyl)-5-amino-4-imidazolecarboxamide + Diphosphate <=> 5-Amino-4-imidazolecarboxyamide + 5-Phospho-alpha-D-ribose 1-diphosphate (R04378, EC 2.4.2.7). Catalysed by adenine phosphoribosyltransferase: apt (GCM10025863_23140).
- Hypoxanthine => IMP. IMP + Diphosphate <=> Hypoxanthine + 5-Phospho-alpha-D-ribose 1-diphosphate (R01132, EC 2.4.2.8). Catalysed by hypoxanthine phosphoribosyltransferase: GCM10025863_21640.
- Adenine <=> Deoxyadenosine. Deoxyadenosine + Orthophosphate <=> Adenine + 2-Deoxy-D-ribose 1-phosphate (R02557, EC 2.4.2.1). Catalysed by purine-nucleoside phosphorylase: GCM10025863_03520.
- dAMP <=> dADP. ATP + dAMP <=> ADP + dADP (R01547, EC 2.7.4.3). Catalysed by adenylate kinase: adk.
- dAMP <=> Deoxyadenosine. dAMP + H2O <=> Deoxyadenosine + Orthophosphate (R02088, EC 3.1.3.5). Catalysed by 5'-nucleotidase: GCM10025863_17380.
- Deoxyadenosine => Deoxyinosine. Deoxyadenosine + H2O <=> Deoxyinosine + Ammonia (R02556, EC 3.5.4.4). Catalysed by adenosine deaminase: add1.
- Deoxyinosine <=> Hypoxanthine. Deoxyinosine + Orthophosphate <=> Hypoxanthine + 2-Deoxy-D-ribose 1-phosphate (R02748, EC 2.4.2.1). Catalysed by purine-nucleoside phosphorylase: GCM10025863_03520.
- AMP <=> Adenine. AMP + Diphosphate <=> Adenine + 5-Phospho-alpha-D-ribose 1-diphosphate (R00190, EC 2.4.2.7). Catalysed by adenine phosphoribosyltransferase: apt.
- Adenosine <=> Adenine. Adenosine + Orthophosphate <=> Adenine + alpha-D-Ribose 1-phosphate (R01561, EC 2.4.2.1). Catalysed by purine-nucleoside phosphorylase: GCM10025863_03520.
- Xanthine => Xanthosine 5'-phosphate. Xanthosine 5'-phosphate + Diphosphate <=> Xanthine + 5-Phospho-alpha-D-ribose 1-diphosphate (R02142, EC 2.4.2.8). Catalysed by hypoxanthine phosphoribosyltransferase: GCM10025863_21640.
- Xanthosine 5'-phosphate => Xanthosine. Xanthosine 5'-phosphate + H2O <=> Xanthosine + Orthophosphate (R02719, EC 3.1.3.5). Catalysed by 5'-nucleotidase: GCM10025863_17380.
- Xanthosine <=> Xanthine. Xanthosine + Orthophosphate <=> Xanthine + alpha-D-Ribose 1-phosphate (R02297, EC 2.4.2.1). Catalysed by purine-nucleoside phosphorylase: GCM10025863_03520.
- (S)-Ureidoglycolate <=> Urea + Glyoxylate. (S)-Ureidoglycolate <=> Glyoxylate + Urea (R00776, EC 4.3.2.3). Catalysed by ureidoglycolate lyase: GCM10025863_12070.
- ADP => P1,P4-Bis(5'-adenosyl)tetraphosphate. ADP + ATP <=> Orthophosphate + P1,P4-Bis(5'-adenosyl)tetraphosphate (R00126, EC 2.7.7.53). Catalysed by ATP adenylyltransferase: GCM10025863_08400.
- 3',5'-Cyclic AMP => AMP. 3',5'-Cyclic AMP + H2O <=> AMP (R00191, EC 3.1.4.53). Catalysed by 3',5'-cyclic-AMP phosphodiesterase: cpdA (GCM10025863_12090).
- GMP => IMP. IMP + Ammonia + NADP+ <=> GMP + NADPH + H+ (R01134, EC 1.7.1.7). Catalysed by GMP reductase: guaB_1 (GCM10025863_13300).
- Guanine => GMP. GMP + Diphosphate <=> Guanine + 5-Phospho-alpha-D-ribose 1-diphosphate (R01229, EC 2.4.2.8). Catalysed by hypoxanthine phosphoribosyltransferase: GCM10025863_21640.
- dGTP => dGMP. dGTP + H2O <=> dGMP + Diphosphate (R01855, EC 3.6.1.-). Catalysed by XTP/dITP diphosphohydrolase: GCM10025863_03800.
- dGMP <=> Deoxyguanosine. dGMP + H2O <=> Deoxyguanosine + Orthophosphate (R01968, EC 3.1.3.5). Catalysed by 5'-nucleotidase: GCM10025863_17380.
- dGMP <=> dGDP. ATP + dGMP <=> ADP + dGDP (R02090, EC 2.7.4.8). Catalysed by guanylate kinase: GCM10025863_08890.
- N6-Succino-2-amino-2'-deoxyadenylate => dZMP. N6-Succino-2-amino-2'-deoxyadenylate <=> dZMP + Fumarate (R12851, EC 4.3.2.2). Catalysed by adenylosuccinate lyase: GCM10025863_26790.
- dZMP => dZDP. dZMP + ATP <=> dZDP + ADP (R12852, EC 2.7.4.8). Catalysed by guanylate kinase: GCM10025863_08890.
- dZDP => dZTP. dZDP + ATP <=> dZTP + ADP (R12853, EC 2.7.4.6). Catalysed by nucleoside-diphosphate kinase: ndk.
- Deoxyguanosine <=> Guanine. Deoxyguanosine + Orthophosphate <=> Guanine + 2-Deoxy-D-ribose 1-phosphate (R01969, EC 2.4.2.1). Catalysed by purine-nucleoside phosphorylase: GCM10025863_03520.
- dGTP => Deoxyguanosine. dGTP + H2O <=> Deoxyguanosine + Triphosphate (R01856, EC 3.1.5.1). Catalysed by dGTPase: GCM10025863_06790, dgt (GCM10025863_21770).
- GTP => Guanosine 3'-diphosphate 5'-triphosphate. ATP + GTP <=> AMP + Guanosine 3'-diphosphate 5'-triphosphate (R00429, EC 2.7.6.5). Catalysed by GTP diphosphokinase / guanosine-3',5'-bis(diphosphate) 3'-diphosphatase: GCM10025863_08550; GTP pyrophosphokinase: GCM10025863_21280, GCM10025863_23260.
- Guanosine 3',5'-bis(diphosphate) <=> GDP. Guanosine 3',5'-bis(diphosphate) + H2O <=> GDP + Diphosphate (R00336, EC 3.1.7.2). Catalysed by GTP diphosphokinase / guanosine-3',5'-bis(diphosphate) 3'-diphosphatase: GCM10025863_08550.
- IDP <=> ITP. ATP + IDP <=> ADP + ITP (R00722, EC 2.7.4.6). Catalysed by nucleoside-diphosphate kinase: ndk.
- ITP => IMP. ITP + H2O <=> IMP + Diphosphate (R00720, EC 3.6.1.66). Catalysed by XTP/dITP diphosphohydrolase: GCM10025863_03800.
- alpha-D-Ribose 1-phosphate <=> D-Ribose 5-phosphate (R01057, EC 5.4.2.2). Catalysed by phosphoglucomutase: GCM10025863_30610.
- XTP => Xanthosine 5'-phosphate. XTP + H2O <=> Xanthosine 5'-phosphate + Diphosphate (R02720, EC 3.6.1.66). Catalysed by XTP/dITP diphosphohydrolase: GCM10025863_03800.
- dIDP <=> dITP. ATP + dIDP <=> ADP + dITP (R03530, EC 2.7.4.6). Catalysed by nucleoside-diphosphate kinase: ndk.
- dITP => 2'-Deoxyinosine 5'-phosphate. dITP + H2O <=> 2'-Deoxyinosine 5'-phosphate + Diphosphate (R03531, EC 3.6.1.66). Catalysed by XTP/dITP diphosphohydrolase: GCM10025863_03800.
- Adenylyl sulfate => P1,P4-Bis(5'-adenosyl)tetraphosphate. Adenylyl sulfate + ATP <=> Sulfate + P1,P4-Bis(5'-adenosyl)tetraphosphate (R01618, EC 2.7.7.53). Catalysed by ATP adenylyltransferase: GCM10025863_08400.

## Modules complete in this genome
- De novo purine biosynthesis, PRPP + glutamine => IMP (M00048)
- Adenine ribonucleotide biosynthesis, IMP => ADP,ATP (M00049)
- Guanine ribonucleotide biosynthesis, IMP => GDP,GTP (M00050)
- Deoxyribonucleotide biosynthesis, ADP/GDP/CDP/UDP => dATP/dGTP/dCTP/dUTP (M00053)
- PRPP biosynthesis, ribose-5P => PRPP (M00005)
